Pathway: Protein processing in endoplasmic reticulum - Dipodomys spectabilis (banner-tailed kangaroo rat)
KEGG pathway dsp04141
Organism: Dipodomys spectabilis (banner-tailed kangaroo rat) (Eukaryotes > Animals > Mammals > Rodents)
Derived from the reference map by orthology, which does not show that the pathway is active here.
Class: Genetic Information Processing > Folding, sorting and degradation

The endoplasmic reticulum (ER) is a subcellular organelle where proteins are folded with the help of lumenal chaperones. Newly synthesized peptides enter the ER via the sec61 pore and are glycosylated. Correctly folded proteins are packaged into transport vesicles that shuttle them to the Golgi complex. Misfolded proteins are retained within the ER lumen in complex with molecular chaperones. Proteins that are terminally misfolded bind to BiP and are directed toward degradation through the proteasome in a process called ER-associated degradation (ERAD). Accumulation of misfolded proteins in the ER causes ER stress and activates a signaling pathway called the unfolded protein response (UPR). In certain severe situations, however, the protective mechanisms activated by the UPR are not sufficient to restore normal ER function and cells die by apoptosis.

[Interactions and regulation (reference wiring, genes placed by orthology)]
* Sec13/Sec31a/Sec31b binds Sec23b group (Sec23b, Sec23a, Sec24a, Sec24c, Sec24d, Sec24b) and Sar1b/Sar1a.
* Preb activates Sar1b/Sar1a.
* Ero1a/Ero1b activates P4hb group (P4hb, Pdia4, Pdia6, Erp29, Txndc5).
* Bcap31 binds the complex of Ssr1/Ssr2/Ssr4 + Sec61a1 group (Sec61a1, Sec61a2, Sec61b, 122120872 [SEC61G]).
* Svip inhibits Ubxn1 group (Ubxn1, Ubxn4, Ubxn2a, Ubxn6, Ubxn8, Nsfl1c) and Nploc4.
* Svip binds Vcp.
* Ubxn1 group binds Vcp.
* Nploc4 binds Vcp and Ufd1.
* Eif2ak3 phosphorylates Eif2s1.
* Eif2ak3 activates Nfe2l2.
* Eif2s1 activates Atf4.
* Atf4 activates Ddit3 and Ppp1r15a.
* Ppp1r15a inhibits Eif2s1 by dephosphorylation.
* Ddit3 inhibits Bcl2.
* Nfe2l2 activates Ddit3.
* Wfs1 inhibits Atf6/Atf6b.
* Atf6/Atf6b activates Ddit3.
* Ern1 activates Traf2 and Xbp1.
* Traf2 activates Map3k5.
* Map3k5 activates Map2k7.
* Map2k7 activates Mapk10/Mapk9/Mapk8.
* Xbp1 activates Ddit3.
* Bcl2 inhibits Bax/Bak1.
* Bax/Bak1 activates Capn1/Capn2.

[Genes]
* Ost4 (122122481): dolichyl-diphosphooligosaccharide---protein glycosyltransferase subunit 4 [K00730]
* Mogs (122125223): mannosyl-oligosaccharide glucosidase [K01228; EC 3.2.1.106]
* Man1a1 (122096672): mannosyl-oligosaccharide 1,2-alpha-mannosidase IA isoform X1 [K01230; EC 3.2.1.113]
* Man1c1 (122115279): mannosyl-oligosaccharide 1,2-alpha-mannosidase IC [K01230; EC 3.2.1.113]
* Man1a2 (122118324): mannosyl-oligosaccharide 1,2-alpha-mannosidase IB isoform X1 [K01230; EC 3.2.1.113]
* Capn1 (122104935): calpain-1 catalytic subunit isoform X1 [K01367; EC 3.4.22.52]
* Ngly1 (122107841): peptide-N(4)-(N-acetyl-beta- glucosaminyl)asparagine amidase isoform X1 [K01456; EC 3.5.1.52]
* Bax (122125840): apoptosis regulator BAX [K02159]
* Bcl2 (122119434): apoptosis regulator Bcl-2 isoform X1 [K02161]
* 122112677: S-phase kinase-associated protein 1-like [K03094]
* Skp1 (122115441): S-phase kinase-associated protein 1 [K03094]
* Traf2 (122099715): TNF receptor-associated factor 2 [K03173; EC 2.3.2.27]
* Eif2s1 (122117971): eukaryotic translation initiation factor 2 subunit 1 [K03237]
* Hspa8 (122110292): heat shock cognate 71 kDa protein [K03283]
* Hspa1a (122111476): heat shock 70 kDa protein 1A [K03283]
* 122111513: heat shock 70 kDa protein 1-like [K03283]
* Cul1 (122105888): cullin-1 [K03347]
* Capn2 (122109365): calpain-2 catalytic subunit [K03853; EC 3.4.22.53]
* Rbx1 (122123619): E3 ubiquitin-protein ligase RBX1 [K03868; EC 2.3.2.32]
* Hsp90ab1 (122101518): heat shock protein HSP 90-beta [K04079]
* Hsp90aa1 (122122628): heat shock protein HSP 90-alpha [K04079]
* Atf4 (122123666): cyclic AMP-dependent transcription factor ATF-4 [K04374]
* Map3k5 (122126135): mitogen-activated protein kinase kinase kinase 5 [K04426; EC 2.7.11.25]
* Map2k7 (122119668): dual specificity mitogen-activated protein kinase kinase 7 isoform X1 [K04431; EC 2.7.12.2]
* Mapk10 (122097824): mitogen-activated protein kinase 10 isoform X1 [K04440; EC 2.7.11.24]
* Mapk9 (122115378): mitogen-activated protein kinase 9 isoform X1 [K04440; EC 2.7.11.24]
* Mapk8 (122116492): mitogen-activated protein kinase 8 isoform X1 [K04440; EC 2.7.11.24]
* Ddit3 (122124058): DNA damage-inducible transcript 3 protein [K04452]
* Ubqln4 (122109372): ubiquilin [K04523]
* 122116472: ubiquilin [K04523]
* Ubqln1 (122122106): ubiquilin [K04523]
* Ubqln2 (122128295): ubiquilin [K04523]
* Ube2j2 (122127389): ubiquitin-conjugating enzyme E2 J2 [K04554; EC 2.3.2.23]
* Ube2g2 (122101291): ubiquitin-conjugating enzyme E2 G2 isoform X1 [K04555; EC 2.3.2.23]
* Prkn (122116126): E3 ubiquitin-protein ligase parkin [K04556; EC 2.3.2.31]
* Ssr4 (122097009): translocon-associated protein subunit delta [K04571]
* Ganab (122104853): neutral alpha-glucosidase AB isoform X1 [K05546; EC 3.2.1.207]
* Nfe2l2 (122114985): nuclear factor erythroid 2-related factor 2 isoform X1 [K05638]
* 122096800: ubiquitin-conjugating enzyme E2 D3-like [K06689; EC 2.3.2.23]
* 122113952: ubiquitin-conjugating enzyme E2 D2-like [K06689; EC 2.3.2.23]
* 122114499: ubiquitin-conjugating enzyme E2 D3-like [K06689; EC 2.3.2.23]
* Ube2d2 (122118143): ubiquitin-conjugating enzyme E2 D2 [K06689; EC 2.3.2.23]
* 122121068: ubiquitin-conjugating enzyme E2 D4-like [K06689; EC 2.3.2.23]
* Ube2d1 (122122326): ubiquitin-conjugating enzyme E2 D1 [K06689; EC 2.3.2.23]
* Ube2d3 (122127103): ubiquitin-conjugating enzyme E2 D3 [K06689; EC 2.3.2.23]
* Ube2d4 (122128052): ubiquitin-conjugating enzyme E2 D4 isoform X1 [K06689; EC 2.3.2.23]
* Stt3b (122096151): dolichyl-diphosphooligosaccharide--protein glycosyltransferase subunit STT3B [K07151; EC 2.4.99.18]
* Stt3a (122104228): dolichyl-diphosphooligosaccharide--protein glycosyltransferase subunit STT3A [K07151; EC 2.4.99.18]
* 122120872: protein transport protein Sec61 subunit gamma-like [K07342]
* Mbtps2 (122099622): membrane-bound transcription factor site-2 protease [K07765; EC 3.4.24.85]
* Sar1b (122115481): GTP-binding protein SAR1 [K07953; EC 3.6.5.-]
* Sar1a (122122260): GTP-binding protein SAR1 [K07953; EC 3.6.5.-]
* Canx (122115476): calnexin isoform X1 [K08054]
* Pdia3 (122114339): protein disulfide-isomerase A3 [K08056; EC 5.3.4.1]
* Calr (122100316): calreticulin [K08057]
* 122106128: calreticulin [K08057]
* Prkcsh (122119799): protein kinase C substrate 80K-H [K08288]
* Mbtps1 (122101093): membrane-bound transcription factor site-1 protease isoform X1 [K08653; EC 3.4.21.112]
* Ern1 (122128373): serine/threonine-protein kinase/endoribonuclease IRE1 [K08852; EC 2.7.11.1, 3.1.26.-]
* Eif2ak3 (122116859): eukaryotic translation initiation factor 2-alpha kinase 3 [K08860; EC 2.7.11.1]
* Xbp1 (122097163): LOW QUALITY PROTEIN: X-box-binding protein 1 [K09027]
* Atf6b (122111396): LOW QUALITY PROTEIN: cyclic AMP-dependent transcription factor ATF-6 beta [K09049]
* Atf6 (122109183): cyclic AMP-dependent transcription factor ATF-6 alpha [K09054]
* Sec61b (122123721): protein transport protein SEC61 subunit beta [K09481]
* Hspa4l (122111997): heat shock protein 110kDa [K09485]
* Hsph1 (122112556): heat shock protein 110kDa [K09485]
* Hyou1 (122110245): hypoxia up-regulated 1 [K09486]
* Hsp90b1 (122119092): endoplasmin [K09487]
* Hspa5 (122107037): endoplasmic reticulum chaperone BiP [K09490; EC 5.6.1.10]
* Dnaja1 (122121593): DnaJ homolog subfamily A member 1 [K09502]
* 122126801: DnaJ homolog subfamily A member 1 [K09502]
* Dnaja2 (122096845): DnaJ homolog subfamily A member 2 [K09503]
* 122115053: DnaJ homolog subfamily A member 2 [K09503]
* Dnajb1 (122119790): DnaJ homolog subfamily B member 1 [K09507]
* Dnajb2 (122107397): DnaJ homolog subfamily B member 2 [K09508]
* Dnajb11 (122097371): DnaJ homolog subfamily B member 11 [K09517]
* Dnajb12 (122116528): DnaJ homolog subfamily B member 12 [K09518]
* Dnajc1 (122113318): DnaJ homolog subfamily C member 1 [K09521]
* Dnajc3 (122110189): DnaJ homolog subfamily C member 3 [K09523]
* Dnajc5b (122096238): DnaJ homolog subfamily C member 5 [K09525]
* Dnajc5 (122101830): DnaJ homolog subfamily C member 5 [K09525]
* Dnajc5g (122122555): DnaJ homolog subfamily C member 5 [K09525]
* Dnajc10 (122115002): DnaJ homolog subfamily C member 10 [K09530; EC 1.8.4.-]
* Sec63 (122112966): translocation protein SEC63 [K09540]
* Cryaa (122114276): crystallin, alpha A [K09541]
* Cryab (122110311): alpha-crystallin B chain [K09542]
* Bag2 (122122637): BCL2-associated athanogene 2 [K09556]
* Stub1 (122098141): E3 ubiquitin-protein ligase CHIP [K09561; EC 2.3.2.27]
* Hspbp1 (122110644): hsp70-interacting protein [K09562]
* P4hb (122099417): protein disulfide-isomerase [K09580; EC 5.3.4.1]
* Pdia4 (122105872): protein disulfide-isomerase A4 [K09582; EC 5.3.4.1]
* Pdia6 (122108767): protein disulfide-isomerase A6 [K09584; EC 5.3.4.1]
* Erp29 (122098508): endoplasmic reticulum protein 29 [K09586]
* Lman1 (122098050): lectin, mannose-binding 1 [K10080]
* Lman1l (122098459): lectin, mannose-binding 1-like [K10081]
* Lman2 (122096505): lectin, mannose-binding 2 [K10082]
* Edem1 (122107874): ER degradation enhancer, mannosidase alpha-like 1 [K10084]
* 122120278: ER degradation enhancer, mannosidase alpha-like 2 [K10085]
* Edem3 (122103672): ER degradation enhancer, mannosidase alpha-like 3 [K10086]
* Os9 (122124026): protein OS-9 [K10088]
* Fbxo2 (122121471): F-box only protein 2 [K10099]
* 122121410: F-box protein 6 [K10100]
* Ube2g1 (122124856): ubiquitin-conjugating enzyme E2 G1 [K10575; EC 2.3.2.23]
* Ube2j1 (122107727): ubiquitin-conjugating enzyme E2 J1 isoform X1 [K10578; EC 2.3.2.23]
* Ube4b (122121414): ubiquitin conjugation factor E4 B isoform X1 [K10597; EC 2.3.2.27]
* Syvn1 (122104936): E3 ubiquitin-protein ligase synoviolin [K10601; EC 2.3.2.27]
* Amfr (122116327): E3 ubiquitin-protein ligase AMFR [K10636; EC 2.3.2.36]
* Marchf6 (122120943): E3 ubiquitin-protein ligase MARCHF6 [K10661; EC 2.3.2.27]
* Rnf185 (122095958): E3 ubiquitin-protein ligase RNF185 isoform X1 [K10666; EC 2.3.2.27]
* Rnf5 (122111562): E3 ubiquitin-protein ligase RNF5 [K10666; EC 2.3.2.27]
* Rad23a (122100317): UV excision repair protein RAD23 homolog A isoform X1 [K10839]
* Rad23b (122121360): UV excision repair protein RAD23 homolog B [K10839]
* Ero1a (122106487): ERO1-like protein alpha [K10950; EC 1.8.4.-]
* Sec61a1 (122102512): protein transport protein SEC61 subunit alpha [K10956]
* Sec61a2 (122113297): protein transport protein SEC61 subunit alpha [K10956]
* Ero1b (122113021): ERO1-like protein beta [K10976; EC 1.8.4.-]
* Derl1 (122102322): Derlin-1 [K11519]
* Uggt2 (122110188): UDP-glucose:glycoprotein glucosyltransferase [K11718; EC 2.4.1.-]
* Uggt1 (122112323): UDP-glucose:glycoprotein glucosyltransferase [K11718; EC 2.4.1.-]
* Atxn3 (122118753): ataxin-3 [K11863; EC 3.4.22.-]
* Sec62 (122107239): translocation protein SEC62 [K12275]
* Rpn1 (122099839): dolichyl-diphosphooligosaccharide---protein glycosyltransferase subunit 1 (ribophorin I) [K12666]
* Rpn2 (122120251): dolichyl-diphosphooligosaccharide---protein glycosyltransferase subunit 2 (ribophorin II) [K12667]
* Dad1 (122113450): dolichyl-diphosphooligosaccharide---protein glycosyltransferase subunit DAD1/OST2 [K12668]
* Ddost (122115151): dolichyl-diphosphooligosaccharide---protein glycosyltransferase subunit DDOST/WBP1 [K12670]
* Ssr1 (122114030): translocon-associated protein subunit alpha [K13249]
* Ssr2 (122109643): translocon-associated protein subunit beta [K13250]
* Vcp (122123848): transitional endoplasmic reticulum ATPase [K13525]
* Yod1 (122109201): ubiquitin thioesterase OTU1 [K13719; EC 3.1.2.-]
* Txndc5 (122114028): thioredoxin domain-containing protein 5 [K13984; EC 5.3.4.1]
* Derl3 (122095859): Derlin-2/3 [K13989]
* Derl2 (122108591): Derlin-2/3 [K13989]
* Ckap4 (122119153): cytoskeleton-associated protein 4 [K13999]
* Rrbp1 (122096006): ribosome-binding protein 1 [K14000]
* Sil1 (122118126): nucleotide exchange factor SIL1 [K14001]
* Preb (122122469): prolactin regulatory element-binding protein [K14003]
* Sec13 (122108180): protein SEC13 homolog [K14004]
* Sec31a (122106767): protein transport protein SEC31 [K14005]
* Sec31b (122116010): protein transport protein SEC31 [K14005]
* Sec23b (122096051): protein transport protein SEC23 [K14006]
* Sec23a (122106501): protein transport protein SEC23 [K14006]
* Sec24a (122115381): protein transport protein SEC24 [K14007]
* Sec24c (122116515): protein transport protein SEC24 [K14007]
* Sec24d (122123181): protein transport protein SEC24 [K14007]
* Sec24b (122127134): protein transport protein SEC24 [K14007]
* Erlec1 (122117484): endoplasmic reticulum lectin 1 [K14008]
* Bcap31 (122097057): B-cell receptor-associated protein 31 [K14009]
* Tram1 (122095618): translocating chain-associated membrane protein 1 [K14010]
* Tram1l1 (122123198): translocating chain-associated membrane protein 1 [K14010]
* Ubxn6 (122099332): UBX domain-containing protein 6 [K14011]
* Nsfl1c (122120390): UBX domain-containing protein 1 [K14012]
* Svip (122117811): small VCP/p97-interacting protein [K14014]
* Nploc4 (122099367): nuclear protein localization protein 4 [K14015]
* Ufd1 (122095971): ubiquitin fusion degradation protein 1 [K14016]
* Plaa (122123028): phospholipase A-2-activating protein [K14018]
* Ppp1r15a (122125795): protein phosphatase 1 regulatory subunit 15A [K14019]
* Wfs1 (122099774): wolfamin [K14020]
* Bak1 (122111128): bcl-2 homologous antagonist/killer isoform X1 [K14021]
* Selenos (122124009): selenoprotein S [K14025]
* Sel1l2 (122096070): SEL1 protein [K14026]
* Sel1l (122118617): SEL1 protein [K14026]
* Herpud1 (122116288): homocysteine-responsive endoplasmic reticulum-resident ubiquitin-like domain member 1 protein [K14027]
* Magt1 (122097651): magnesium transporter protein 1 [K19478]
* Tusc3 (122127302): tumor suppressor candidate 3 [K19478]
* Man1b1 (122099726): LOW QUALITY PROTEIN: endoplasmic reticulum mannosyl-oligosaccharide 1,2-alpha-mannosidase [K23741; EC 3.2.1.209]
* Ubxn1 (122105239): UBX domain-containing protein 1/4 [K24348]
* Ubxn4 (122110786): UBX domain-containing protein 1/4 [K24348]
* Ubxn2a (122122468): UBX domain-containing protein 2A [K24349]
* Ubxn8 (122126332): UBX domain-containing protein 8 [K24351]
* Ostc (122127202): oligosaccharyltransferase complex subunit OSTC [K26501]
* Tmem258 (122105022): transmembrane protein 258 [K26502]
* 122119355: transmembrane protein 258-like [K26502]
* 122119356: transmembrane protein 258-like [K26502]
* Krtcap2 (122109434): dolichyl-diphosphooligosaccharide--protein glycosyltransferase subunit KCP2 [K28202]
